AGORA2 Acinetobacter nosocomialis WC 487: Pentose phosphate pathway
Organism: Acinetobacter nosocomialis WC 487
17 reactions and 12 genes.

1. Deoxyribokinase, EC 2.7.1.15
   ATP + 2-deoxy-D-ribose => 2-deoxy-D-ribose 5-phosphate(2-) + ADP + H+  (cytosol)
   Genes: Acinetobacter_nosocomialis_WC_487__.RAST.CDS.1308

2. Sedoheptulose 1,7-bisphosphate D-glyceraldehyde-3-phosphate-lyase, EC 4.1.2.13
   Sedoheptulose 1,7-bisphosphate <=> Dihydroxyacetone phosphate + D-Erythrose 4-phosphate  (cytosol)
   Genes: Acinetobacter_nosocomialis_WC_487__.RAST.CDS.3561

3. Transaldolase, EC 2.2.1.2
   Glyceraldehyde 3-phosphate + Sedoheptulose 7-phosphate <=> D-Erythrose 4-phosphate + D-Fructose 6-phosphate  (cytosol)
   Genes: 903917.3.237_41.peg

4. Transketolase, EC 2.2.1.1
   D-Erythrose 4-phosphate + D-xylulose 5-phosphate(2-) <=> D-Fructose 6-phosphate + Glyceraldehyde 3-phosphate  (cytosol)
   Genes: 903917.3.3464_42.peg

5. 2-dehydro-3-deoxy-D-gluconate-6-phosphate, EC 4.1.2.14
   2-Dehydro-3-deoxy-D-gluconate 6-phosphate <=> Glyceraldehyde 3-phosphate + Pyruvate  (cytosol)
   Genes: 903917.3.2446_1.peg

6. Transketolase, EC 2.2.1.1
   alpha-D-Ribose 5-phosphate + D-xylulose 5-phosphate(2-) <=> Glyceraldehyde 3-phosphate + Sedoheptulose 7-phosphate  (cytosol)
   Genes: 903917.3.3464_42.peg

7. Glucose dehydrogenase (ubiquinone-8 as acceptor), periplasmatic
   D-glucose [periplasm] + H2O [periplasm] + Ubiquinone-8 [cytosol] => D-gluconate [periplasm] + H+ [periplasm] + Ubiquinol-8 [cytosol]

8. gluconokinase, EC 2.7.1.12
   ATP + D-gluconate => 6-Phospho-D-gluconate + ADP + H+  (cytosol)
   Genes: Acinetobacter_nosocomialis_WC_487__.RAST.CDS.2551

9. 6-phosphogluconate dehydratase, EC 4.2.1.12
   6-Phospho-D-gluconate => 2-Dehydro-3-deoxy-D-gluconate 6-phosphate + H2O  (cytosol)
   Genes: 903917.3.2445_2.peg

10. beta-D-Glucose:quinone 1-oxoreductase (menaquinone)
   beta D-glucose + Menaquinone 8 <=> Gluconolactone + Menaquinol 8  (cytosol)
   Genes: 903917.3.2959_17.peg

11. beta-D-Glucose:quinone 1-oxoreductase (ubiquinone), irreversible
   beta D-glucose + Ubiquinone-8 => Gluconolactone + Ubiquinol-8  (cytosol)
   Genes: 903917.3.2959_17.peg

12. Phosphopentomutase, EC 5.4.2.-, 5.4.2.2, 5.4.2.7
   alpha-D-Ribose 1-phosphate <=> alpha-D-Ribose 5-phosphate  (cytosol)

13. Phosphoribosylpyrophosphate Synthetase, EC 2.7.6.1
   ATP + alpha-D-Ribose 5-phosphate <=> AMP + H+ + 5-Phospho-alpha-D-ribose 1-diphosphate  (cytosol)
   Genes: Acinetobacter_nosocomialis_WC_487__.RAST.CDS.1171 or Acinetobacter_nosocomialis_WC_487__.RAST.CDS.658

14. Ribose-5-Phosphate Isomerase, EC 5.3.1.6
   alpha-D-Ribose 5-phosphate <=> D-ribulose 5-phosphate(2-)  (cytosol)
   Genes: 903917.3.1235_39.peg

15. Ribulose 5-Phosphate 3-Epimerase, EC 5.1.3.1
   D-ribulose 5-phosphate(2-) <=> D-xylulose 5-phosphate(2-)  (cytosol)
   Genes: Acinetobacter_nosocomialis_WC_487__.RAST.CDS.1055

16. Ribokinase, EC 2.7.1.15
   ATP + D-ribose => ADP + H+ + alpha-D-Ribose 5-phosphate  (cytosol)
   Genes: Acinetobacter_nosocomialis_WC_487__.RAST.CDS.1308

17. L-ribulokinase (L-ribulose), EC 2.7.1.16
   ATP + L-Ribulose => ADP + H+ + L-Ribulose 5-phosphate  (cytosol)

Genes: Acinetobacter_nosocomialis_WC_487__.RAST.CDS.1308, 903917.3.2446_1.peg, 903917.3.2445_2.peg, Acinetobacter_nosocomialis_WC_487__.RAST.CDS.3561, Acinetobacter_nosocomialis_WC_487__.RAST.CDS.2551, 903917.3.2959_17.peg, Acinetobacter_nosocomialis_WC_487__.RAST.CDS.1171, Acinetobacter_nosocomialis_WC_487__.RAST.CDS.658, Acinetobacter_nosocomialis_WC_487__.RAST.CDS.1055, 903917.3.1235_39.peg, 903917.3.237_41.peg, 903917.3.3464_42.peg